# RNA processing > RNA 3'-end processing > mRNA polyadenylation > Cleavage Factor II (CF-IIm) complex

Organism: Zoysia japonica ssp. nagirizaki
Source: MapMan bin assignment (PLAZA 5.0)

RNA processing > RNA 3'-end processing > mRNA polyadenylation > Cleavage Factor II (CF-IIm) complex > component Pcf11 (6):
- Zjn_sc00063.1.g00540.1.sm.mkhc
- Zjn_sc00041.1.g01270.1.am.mkhc
- Zjn_sc00112.1.g00370.1.am.mk
- Zjn_sc00063.1.g00530.1.am.mk
- Zjn_sc00219.1.g00130.1.am.mkhc
- Zjn_sc01682.1.g00010.1.cf.mkhc

Identifier: 16.3.1.5
Parent bin: RNA processing > RNA 3'-end processing > mRNA polyadenylation
Child terms with annotated genes: RNA processing > RNA 3'-end processing > mRNA polyadenylation > Cleavage Factor II (CF-IIm) complex > component Pcf11 (6)
